Glycerophospholipid metabolism in Brachybacterium endophyticum

Class: Membrane lipid metabolism. Proteins placed by automatic annotation (unreviewed entries).

Member: glycerol-3-phosphate dehydrogenase [NAD(P)(+)] (EC 1.1.1.94); glycerol-3-phosphate dehydrogenase (NAD(+)) (EC 1.1.1.8). Genes: gpsA (DEO23_12870, A0A2U2RI04)
  sn-glycerol 3-phosphate + NAD(+) = dihydroxyacetone phosphate + NADH + H(+) [RHEA:11092]
  sn-glycerol 3-phosphate + NADP(+) = dihydroxyacetone phosphate + NADPH + H(+) [RHEA:11096]
